Organism: Alitibacter langaaensis DSM 22999. Proteins placed by automatic annotation (unreviewed entries).

Sub-pathway: KDO(2)-lipid A from CMP-3-deoxy-D-manno-octulosonate and lipid IV(A)
Step 3 of 4: Kdo2-lipid IVA acyltransferase (EC 2.3.1.241). Genes: lpxL (C8D76_11244, A0A2U0SMX0)
  an alpha-Kdo-(2->4)-alpha-Kdo-(2->6)-lipid IVA + a fatty acyl-[ACP] = an alpha-Kdo-(2->4)-alpha-Kdo-(2->6)-(acyl)-lipid IVA + holo-[ACP] [RHEA:69396]
Step 4 of 4: acyl-Kdo2-lipid IVA acyltransferase (EC 2.3.1.243). Genes: lpxM (C8D76_11711, A0A2U0SKV4)
  an alpha-Kdo-(2->4)-alpha-Kdo-(2->6)-(acyl)-lipid IVA + a fatty acyl-[ACP] = an alpha-Kdo-(2->4)-alpha-Kdo-(2->6)-lipid A + holo-[ACP] [RHEA:69400]

Not placed at a step:
Other members. Genes: acpP (C8D76_10288, A0A2U0TCR0)

Pathway: KDO(2)-lipid A biosynthesis (glycolipid biosynthesis) in Alitibacter langaaensis DSM 22999.
